Lysine biosynthesis - Sinimarinibacterium sp. NLF-5-8
KEGG pathway sini00300
Organism: Sinimarinibacterium sp. NLF-5-8 (Prokaryotes > Bacteria > other Gammaproteobacteria > Sinimarinibacterium)
Genes are placed on KEGG's reference pathway by orthology. The organism may not use every step.
Class: Metabolism > Amino acid metabolism

[Lysine biosynthesis, DAP aminotransferase pathway, aspartate => lysine (module M00527, complete in this genome)]
1. L-Aspartate => 4-Phospho-L-aspartate. ATP + L-Aspartate <=> ADP + 4-Phospho-L-aspartate (R00480, EC 2.7.2.4). Catalysed by aspartate kinase: GT972_08045.
2. 4-Phospho-L-aspartate => L-Aspartate 4-semialdehyde. L-Aspartate 4-semialdehyde + Orthophosphate + NADP+ <=> 4-Phospho-L-aspartate + NADPH + H+ (R02291, EC 1.2.1.11). Catalysed by aspartate-semialdehyde dehydrogenase: asd (GT972_05085).
3. L-Aspartate 4-semialdehyde => (2S,4S)-4-Hydroxy-2,3,4,5-tetrahydrodipicolinate. L-Aspartate 4-semialdehyde + Pyruvate <=> (2S,4S)-4-Hydroxy-2,3,4,5-tetrahydrodipicolinate + H2O (R10147, EC 4.3.3.7). Catalysed by 4-hydroxy-tetrahydrodipicolinate synthase: GT972_04330.
4. (2S,4S)-4-Hydroxy-2,3,4,5-tetrahydrodipicolinate => 2,3,4,5-Tetrahydrodipicolinate. 2,3,4,5-Tetrahydrodipicolinate + NAD+ + H2O <=> (2S,4S)-4-Hydroxy-2,3,4,5-tetrahydrodipicolinate + NADH + H+ (R04198, EC 1.17.1.8). Catalysed by 4-hydroxy-tetrahydrodipicolinate reductase: dapB (GT972_04720). Alternatively: 2,3,4,5-Tetrahydrodipicolinate + NADP+ + H2O <=> (2S,4S)-4-Hydroxy-2,3,4,5-tetrahydrodipicolinate + NADPH + H+ (R04199, EC 1.17.1.8). Catalysed by 4-hydroxy-tetrahydrodipicolinate reductase: dapB.
5. 2,3,4,5-Tetrahydrodipicolinate <=> LL-2,6-Diaminoheptanedioate. LL-2,6-Diaminoheptanedioate + 2-Oxoglutarate <=> 2,3,4,5-Tetrahydrodipicolinate + L-Glutamate + H2O (R07613, EC 2.6.1.83). Catalysed by LL-diaminopimelate aminotransferase: GT972_04760.
6. LL-2,6-Diaminoheptanedioate <=> meso-2,6-Diaminoheptanedioate (R02735, EC 5.1.1.7). Catalysed by diaminopimelate epimerase: dapF (GT972_04745).
7. meso-2,6-Diaminoheptanedioate => L-Lysine. meso-2,6-Diaminoheptanedioate <=> L-Lysine + CO2 (R00451, EC 4.1.1.20). Catalysed by diaminopimelate decarboxylase: GT972_04755, lysA (GT972_10755).

[Further reactions]
- L-2-Amino-6-oxoheptanedioate <=> meso-2,6-Diaminoheptanedioate. meso-2,6-Diaminoheptanedioate + NADP+ + H2O <=> L-2-Amino-6-oxoheptanedioate + Ammonia + NADPH + H+ (R02755, EC 1.4.1.16). Catalysed by diaminopimelate dehydrogenase: GT972_08685.
- meso-2,6-Diaminoheptanedioate => UDP-N-acetylmuramoyl-L-alanyl-gamma-D-glutamyl-meso-2,6-diaminopimelate. ATP + UDP-N-acetylmuramoyl-L-alanyl-D-glutamate + meso-2,6-Diaminoheptanedioate <=> ADP + Orthophosphate + UDP-N-acetylmuramoyl-L-alanyl-gamma-D-glutamyl-meso-2,6-diaminopimelate (R02788, EC 6.3.2.13). Catalysed by UDP-N-acetylmuramoyl-L-alanyl-D-glutamate--2,6-diaminopimelate ligase: GT972_09010.
- UDP-N-acetylmuramoyl-L-alanyl-gamma-D-glutamyl-meso-2,6-diaminopimelate => UDP-N-acetylmuramoyl-L-alanyl-D-glutamyl-6-carboxy-L-lysyl-D-alanyl-D-alanine. ATP + UDP-N-acetylmuramoyl-L-alanyl-gamma-D-glutamyl-meso-2,6-diaminopimelate + D-Alanyl-D-alanine <=> ADP + Orthophosphate + UDP-N-acetylmuramoyl-L-alanyl-D-glutamyl-6-carboxy-L-lysyl-D-alanyl-D-alanine (R04617, EC 6.3.2.10). Catalysed by UDP-N-acetylmuramoyl-tripeptide--D-alanyl-D-alanine ligase: GT972_09005.
- L-Homoserine <=> L-Aspartate 4-semialdehyde. L-Homoserine + NAD+ <=> L-Aspartate 4-semialdehyde + NADH + H+ (R01773, EC 1.1.1.3). Catalysed by homoserine dehydrogenase: GT972_03945.
- L-Homoserine <=> L-Aspartate 4-semialdehyde. L-Homoserine + NADP+ <=> L-Aspartate 4-semialdehyde + NADPH + H+ (R01775, EC 1.1.1.3). Catalysed by homoserine dehydrogenase: GT972_03945.

[Modules complete in this genome]
- Lysine biosynthesis, DAP dehydrogenase pathway, aspartate => lysine (M00526)
- Lysine biosynthesis, DAP aminotransferase pathway, aspartate => lysine (M00527)
